# Ubiquinone and other terpenoid-quinone biosynthesis - Ostreococcus lucimarinus
KEGG pathway olu00130
Organism: Ostreococcus lucimarinus (Eukaryotes > Plants > Green algae > Mamiellophyceae)
Derived from the reference map by orthology, which does not show that the pathway is active here.
Class: Metabolism > Metabolism of cofactors and vitamins

Ubiquinone (UQ), also called coenzyme Q, and plastoquinone (PQ) are electron carriers in oxidative phosphorylation and photosynthesis, respectively. The quinoid nucleus of ubiquinone is derived from the shikimate pathway; 4-hydroxybenzoate is directly formed from chorismate in bacteria, while it can be formed from either chorismate or tyrosine in yeast. The following biosynthesis of terpenoid moiety involves reactions of prenylation, decarboxylation, and three hydroxylations alternating with three methylations. The order of these reactions are somewhat different between bacteria and yeast. Phylloquinone (vitamin K1), menaquinone (vitamin K2), and tocopherol (vitamin E) are fat-soluble vitamins. Phylloquinone is a compound present in all photosynthetic plants serving as a cofactor for photosystem I-mediated electron transport. Menaquinone is an obligatory component of the electron-transfer pathway in bacteria.

Tocopherol/tocotorienol biosynthesis, homogentisate + phytyl/geranylgeranyl-PP => tocopherol/tocotorienol (module M00112, complete in this genome):
1. Phytyl diphosphate + Homogentisate => 2-Methyl-6-phytylquinol. Phytyl diphosphate + Homogentisate <=> 2-Methyl-6-phytylquinol + Diphosphate + CO2 (R07500, EC 2.5.1.115). Catalysed by homogentisate phytyltransferase / homogentisate geranylgeranyltransferase: hpt1 (OSTLU_119481).
2. 2-Methyl-6-phytylquinol => 2,3-Dimethyl-5-phytylquinol. 2-Methyl-6-phytylquinol + S-Adenosyl-L-methionine <=> 2,3-Dimethyl-5-phytylquinol + S-Adenosyl-L-homocysteine (R07501, EC 2.1.1.295). Catalysed by MPBQ/MSBQ methyltransferase: OSTLU_3898, OSTLU_10269.
3. 2,3-Dimethyl-5-phytylquinol <=> gamma-Tocopherol (R07502, EC 5.5.1.24). Catalysed by tocopherol cyclase: OSTLU_39591.
4. gamma-Tocopherol => alpha-Tocopherol. S-Adenosyl-L-methionine + gamma-Tocopherol <=> S-Adenosyl-L-homocysteine + alpha-Tocopherol (R07236, EC 2.1.1.95). Catalysed by tocopherol O-methyltransferase: OSTLU_40586.
5. From the product of step 1: 2-Methyl-6-phytylquinol <=> delta-Tocopherol (R07503, EC 5.5.1.24). Catalysed by tocopherol cyclase: OSTLU_39591.
6. delta-Tocopherol => beta-Tocopherol. delta-Tocopherol + S-Adenosyl-L-methionine <=> beta-Tocopherol + S-Adenosyl-L-homocysteine (R07504, EC 2.1.1.95). Catalysed by tocopherol O-methyltransferase: OSTLU_40586.
7. From the substrate of step 1: Geranylgeranyl diphosphate + Homogentisate => 6-Geranylgeranyl-2-methylbenzene-1,4-diol. Geranylgeranyl diphosphate + Homogentisate <=> Diphosphate + 6-Geranylgeranyl-2-methylbenzene-1,4-diol + CO2 (R10708, EC 2.5.1.116). Catalysed by homogentisate phytyltransferase / homogentisate geranylgeranyltransferase: hpt1.
8. 6-Geranylgeranyl-2-methylbenzene-1,4-diol => 6-Geranylgeranyl-2,3-dimethylbenzene-1,4-diol. S-Adenosyl-L-methionine + 6-Geranylgeranyl-2-methylbenzene-1,4-diol <=> S-Adenosyl-L-homocysteine + 6-Geranylgeranyl-2,3-dimethylbenzene-1,4-diol (R10710, EC 2.1.1.295). Catalysed by MPBQ/MSBQ methyltransferase: OSTLU_3898, OSTLU_10269.
9. 6-Geranylgeranyl-2,3-dimethylbenzene-1,4-diol => gamma-Tocotrienol. gamma-Tocotrienol <=> 6-Geranylgeranyl-2,3-dimethylbenzene-1,4-diol (R10624, EC 5.5.1.24). Catalysed by tocopherol cyclase: OSTLU_39591.
10. gamma-Tocotrienol => alpha-Tocotrienol. S-Adenosyl-L-methionine + gamma-Tocotrienol <=> S-Adenosyl-L-homocysteine + alpha-Tocotrienol (R10491, EC 2.1.1.95). Catalysed by tocopherol O-methyltransferase: OSTLU_40586.
11. From the product of step 7: 6-Geranylgeranyl-2-methylbenzene-1,4-diol => delta-Tocotrienol. delta-Tocotrienol <=> 6-Geranylgeranyl-2-methylbenzene-1,4-diol (R10623, EC 5.5.1.24). Catalysed by tocopherol cyclase: OSTLU_39591.
12. delta-Tocotrienol => beta-Tocotrienol. S-Adenosyl-L-methionine + delta-Tocotrienol <=> S-Adenosyl-L-homocysteine + beta-Tocotrienol (R10492, EC 2.1.1.95). Catalysed by tocopherol O-methyltransferase: OSTLU_40586.

Plastoquinone biosynthesis, homogentisate + solanesyl-PP => plastoquinol (module M00933, partly present):
1. Homogentisate + all-trans-Nonaprenyl diphosphate => 2-Methyl-6-solanyl-1,4-benzoquinol. Homogentisate + all-trans-Nonaprenyl diphosphate <=> 2-Methyl-6-solanyl-1,4-benzoquinol + Diphosphate + CO2 (R08782, EC 2.5.1.117). Catalysed by homogentisate solanesyltransferase: OSTLU_32069.
2. 2-Methyl-6-solanyl-1,4-benzoquinol => Plastoquinol-9. S-Adenosyl-L-methionine + 2-Methyl-6-solanyl-1,4-benzoquinol <=> S-Adenosyl-L-homocysteine + Plastoquinol-9 (R10709, EC 2.1.1.295). Catalysed by MPBQ/MSBQ methyltransferase: OSTLU_3898, OSTLU_10269.

Further reactions:
2-Succinylbenzoate => 2-Succinylbenzoyl-CoA. ATP + 2-Succinylbenzoate + CoA <=> AMP + Diphosphate + 2-Succinylbenzoyl-CoA (R04030, EC 6.2.1.26). Catalysed by o-succinylbenzoate---CoA ligase: OSTLU_29237.
2-Succinylbenzoyl-CoA <=> 1,4-Dihydroxy-2-naphthoyl-CoA. 2-Succinylbenzoyl-CoA <=> 1,4-Dihydroxy-2-naphthoyl-CoA + H2O (R07263, EC 4.1.3.36). Catalysed by naphthoate synthase: OSTLU_40076.
2-Carboxy-1,4-naphthoquinone + Phytyl diphosphate => 2-Phytyl-1,4-naphthoquinone. Phytyl diphosphate + 2-Carboxy-1,4-naphthoquinone <=> 2-Phytyl-1,4-naphthoquinone + Diphosphate + CO2 (R12255, EC 2.5.1.130). Catalysed by 2-carboxy-1,4-naphthoquinone phytyltransferase: OSTLU_6184.
2-Phytyl-1,4-naphthoquinone => Demethylphylloquinol. 2-Phytyl-1,4-naphthoquinone + NADPH + H+ <=> Demethylphylloquinol + NADP+ (R11061, EC 1.6.5.12). Catalysed by demethylphylloquinone reductase: OSTLU_36839.
Demethylphylloquinol => Phylloquinol. Demethylphylloquinol + S-Adenosyl-L-methionine <=> Phylloquinol + S-Adenosyl-L-homocysteine (R04994, EC 2.1.1.329). Catalysed by demethylphylloquinol methyltransferase: OSTLU_12765.
4-Hydroxybenzoate + all-trans-Polyprenyl diphosphate => 4-Hydroxy-3-polyprenylbenzoate. all-trans-Polyprenyl diphosphate + 4-Hydroxybenzoate <=> 4-Hydroxy-3-polyprenylbenzoate + Diphosphate (R05000, EC 2.5.1.39). Catalysed by 4-hydroxybenzoate polyprenyltransferase: OSTLU_43450.
4-Hydroxy-3-polyprenylbenzoate => 3,4-Dihydroxy-5-polyprenylbenzoate. 4-Hydroxy-3-polyprenylbenzoate + 2 Reduced [2Fe-2S] ferredoxin + Oxygen + 2 H+ <=> 3,4-Dihydroxy-5-polyprenylbenzoate + 2 Oxidized [2Fe-2S] ferredoxin + H2O (R08770, EC 1.14.15.45). Catalysed by 4-hydroxy-3-polyprenylbenzoate 5-hydroxylase / 2-methoxy-6-polyprenylphenol 4-hydroxylase: OSTLU_88383.
2-Polyprenyl-6-methoxyphenol => 2-Methoxy-6-all-trans-polyprenyl-1,4-benzoquinol. 2-Polyprenyl-6-methoxyphenol + 2 Reduced [2Fe-2S] ferredoxin + Oxygen + 2 H+ <=> 2-Methoxy-6-all-trans-polyprenyl-1,4-benzoquinol + 2 Oxidized [2Fe-2S] ferredoxin + H2O (R13426, EC 1.14.15.46). Catalysed by 4-hydroxy-3-polyprenylbenzoate 5-hydroxylase / 2-methoxy-6-polyprenylphenol 4-hydroxylase: OSTLU_88383.
2-Methoxy-6-all-trans-polyprenyl-1,4-benzoquinol => 5-Methoxy-2-methyl-3-(all-trans-polyprenyl)benzene-1,4-diol. S-Adenosyl-L-methionine + 2-Methoxy-6-all-trans-polyprenyl-1,4-benzoquinol <=> S-Adenosyl-L-homocysteine + 5-Methoxy-2-methyl-3-(all-trans-polyprenyl)benzene-1,4-diol (R09737, EC 2.1.1.201). Catalysed by 2-methoxy-6-polyprenyl-1,4-benzoquinol methylase: OSTLU_39585.
L-Tyrosine => 3-(4-Hydroxyphenyl)pyruvate. L-Tyrosine + 2-Oxoglutarate <=> 3-(4-Hydroxyphenyl)pyruvate + L-Glutamate (R00734, EC 2.6.1.5). Catalysed by tyrosine aminotransferase: OSTLU_3820.
3-(4-Hydroxyphenyl)pyruvate => Homogentisate. 3-(4-Hydroxyphenyl)pyruvate + Oxygen <=> Homogentisate + CO2 (R02521, EC 1.13.11.27). Catalysed by 4-hydroxyphenylpyruvate dioxygenase: OSTLU_45212.
2-Polyprenyl-6-methoxyphenol + Oxygen <=> 2-Polyprenyl-6-methoxy-1,4-benzoquinone + H2O (R08773, EC 1.14.13.-). Catalysed by 4-hydroxy-3-polyprenylbenzoate 5-hydroxylase / 2-methoxy-6-polyprenylphenol 4-hydroxylase: OSTLU_88383.
2-Polyprenyl-6-methoxy-1,4-benzoquinone + S-Adenosyl-L-methionine <=> 2-Polyprenyl-3-methyl-6-methoxy-1,4-benzoquinone + S-Adenosyl-L-homocysteine (R08774). Catalysed by 2-methoxy-6-polyprenyl-1,4-benzoquinol methylase: OSTLU_39585.

Modules complete in this genome:
Tocopherol/tocotorienol biosynthesis, homogentisate + phytyl/geranylgeranyl-PP => tocopherol/tocotorienol (M00112)
